Type IV secretion system in Buttiauxella 3AFRM03

Genome GCF_003675305.1 (Gammaproteobacteria); 9 of 18 orthologous groups present.

- VirB1, Type IV secretion system lytic transglycosylase VirB1 (COG6031): D8682_RS00955 (WP_121813224.1, 218 aa)
- VirB3, Type IV secretion system core protein VirB3 (COG3702): D8682_RS00965 (WP_121813226.1, 916 aa)
- VirB4, Type IV secretion system ATPase VirB4 (COG3451): D8682_RS00460 (WP_121813152.1, 844 aa), D8682_RS00965 (WP_121813226.1, 916 aa)
- VirB6, Type IV secretion/DNA transfer system core protein VirB6, VirB6//TrbL family (COG3704): D8682_RS00980 (WP_121813228.1, 329 aa)
- VirB8, Type IV secretion/DNA transfer system core protein VirB8 (COG3736): D8682_RS00985 (WP_121813229.1, 228 aa)
- VirB10, Type IV secretion/DNA transfer system protein VirB10/TraF (COG2948): D8682_RS00995 (WP_121813230.1, 417 aa)
- VirB11, Type IV secretion system ATPase VirB11/Archaellum biosynthesis ATPase ArlI/FlaI (COG0630): D8682_RS01000 (WP_121813231.1, 340 aa)
- VirD4, Type IV secretion/DNA transfer system ATPase VirD4/TraG/TraD (COG3505): D8682_RS00210 (WP_121813105.1, 769 aa), D8682_RS01035 (WP_121813238.1, 640 aa)
- TraF, Type IV secretion/DNA transfer system protease TraF (COG4959): D8682_RS00430 (WP_121813146.1, 165 aa)
Not found in this genome: VirB2 (COG3838), VirB5 (COG6032), VirB7 (COG6033), VirB9 (COG3504), VirD2 (COG3843), VirJ (COG3946), TrbD (COG5268), TrbF (COG3701), TrbL (COG3846)
